Organism: Mycobacterium haemophilum. Proteins placed by automatic annotation (unreviewed entries).

Sub-pathway: UDP-N-acetyl-alpha-D-glucosamine from N-acetyl-alpha-D-glucosamine 1-phosphate
Step 1 of 1: UDP-N-acetylglucosamine diphosphorylase (EC 2.7.7.23); glucosamine-1-phosphate N-acetyltransferase (EC 2.3.1.157). Genes: glmU (ABH38_04685, A0A0I9TUI6)
  N-acetyl-alpha-D-glucosamine 1-phosphate + UTP + H(+) = UDP-N-acetyl-alpha-D-glucosamine + diphosphate [RHEA:13509]
  alpha-D-glucosamine 1-phosphate + acetyl-CoA = N-acetyl-alpha-D-glucosamine 1-phosphate + CoA + H(+) [RHEA:13725]

Pathway: UDP-N-acetyl-alpha-D-glucosamine biosynthesis (nucleotide-sugar biosynthesis) in Mycobacterium haemophilum.
